Glycerophospholipid metabolism in Paeniclostridium sordellii R28058 (part 2 of 2)
Subsystem of AGORA2 Paeniclostridium sordellii R28058, a genome-scale metabolic model of Paeniclostridium sordellii R28058, version 2.01. It holds 148 reactions and 19 genes.
Reactions are grouped by the subsystem they have in other AGORA2 strains.

reaction | equation | compartment | EC | gene rule | PMID
PSSAAI17: anteisoheptadecanoyl-CDPdiacylglycerol-serine O-phosphatidyltransferase | CDP-1,2-dianteisoheptadecanoylglycerol (14-methyl-hexadecanoyl, anteiso-C17) + L-serine => CMP + H+ + Phosphatidylserine (14-methyl-hexadecanoyl, anteiso-C17) | cytoplasm | 2.7.8.8 | - | -
PSDAI17: anteisoheptadecanoyl-phosphatidylserine decarboxylase | H+ + Phosphatidylserine (14-methyl-hexadecanoyl, anteiso-C17) => CO2 + Phosphatidylethanolamine (14-methyl-hexadecanoyl, anteiso-C17) | cytoplasm | 4.1.1.65 | - | -
G3PATI14: isotetradecanoyl-glycerol-3-phosphate O-acyltransferase | Glycerol 3-phosphate + H+ + fa1coa,Iso-C14:0 CoA Isotetradecanoyl-CoA => 1-isotetradecanoyl-sn-glycerol 3-phosphate (12-methyl-tridecanoyl, iso-C14) + CoA | cytoplasm | 2.3.1.15 | Paeniclostridium_sordellii_R28058__.RAST.CDS.2641 and Paeniclostridium_sordellii_R28058__.RAST.CDS.2694 | -
ACOAAGPATI14: isotetradecanoyl-1-acylglycerol-3-phosphate O-acyltransferase | 1-isotetradecanoyl-sn-glycerol 3-phosphate (12-methyl-tridecanoyl, iso-C14) + fa1coa,Iso-C14:0 CoA Isotetradecanoyl-CoA => CoA + H+ + 1,2-diisotetradecanoyl-sn-glycerol 3-phosphate (12-methyl-tridecanoyl, iso-C14) | cytoplasm | 2.3.1.51 | Paeniclostridium_sordellii_R28058__.RAST.CDS.1476 or Paeniclostridium_sordellii_R28058__.RAST.CDS.1442 | -
DASYNI14: isotetradecanoyl-phosphatidate cytidylyltransferase | CTP + H+ + 1,2-diisotetradecanoyl-sn-glycerol 3-phosphate (12-methyl-tridecanoyl, iso-C14) => CDP-1,2-diisotetradecanoylglycerol (12-methyl-tridecanoyl, iso-C14) + Diphosphate | cytoplasm | 2.7.7.41 | Paeniclostridium_sordellii_R28058__.RAST.CDS.2192 | -
PGSAI14: isotetradecanoyl-CDPdiacylglycerolsn-glycerol-3-phosphate 3-phosphatidyltransferase | CDP-1,2-diisotetradecanoylglycerol (12-methyl-tridecanoyl, iso-C14) + Glycerol 3-phosphate => CMP + H+ + Phosphatidylglycerophosphate (12-methyltridecanoyl, iso-C14) | cytoplasm | 2.7.8.5 | Paeniclostridium_sordellii_R28058__.RAST.CDS.405 or Paeniclostridium_sordellii_R28058__.RAST.CDS.2205 | -
G3PATI15: isopentadecanoyl-glycerol-3-phosphate O-acyltransferase | Glycerol 3-phosphate + H+ + fa3coa,Iso-C15:0 CoA Isopentadecanoyl-CoA => 1-isopentadecanoyl-sn-glycerol 3-phosphate (13-methyl-tetradecanoyl, iso-C15) + CoA | cytoplasm | 2.3.1.15 | Paeniclostridium_sordellii_R28058__.RAST.CDS.2641 and Paeniclostridium_sordellii_R28058__.RAST.CDS.2694 | -
ACOAAGPATI15: isopentadecanoyl-1-acylglycerol-3-phosphate O-acyltransferase | 1-isopentadecanoyl-sn-glycerol 3-phosphate (13-methyl-tetradecanoyl, iso-C15) + fa3coa,Iso-C15:0 CoA Isopentadecanoyl-CoA => CoA + H+ + 1,2-diisopentadecanoyl-sn-glycerol 3-phosphate (13-methyl-tetradecanoyl, iso-C15) | cytoplasm | 2.3.1.51 | Paeniclostridium_sordellii_R28058__.RAST.CDS.1442 or Paeniclostridium_sordellii_R28058__.RAST.CDS.1476 | -
DASYNI15: isopentadecanoyl-phosphatidate cytidylyltransferase | CTP + H+ + 1,2-diisopentadecanoyl-sn-glycerol 3-phosphate (13-methyl-tetradecanoyl, iso-C15) => CDP-1,2-diisopentadecanoylglycerol (13-methyl-tetradecanoyl, iso-C15) + Diphosphate | cytoplasm | 2.7.7.41 | Paeniclostridium_sordellii_R28058__.RAST.CDS.2192 | -
PGSAI15: isopentadecanoyl-CDPdiacylglycerolsn-glycerol-3-phosphate 3-phosphatidyltransferase | CDP-1,2-diisopentadecanoylglycerol (13-methyl-tetradecanoyl, iso-C15) + Glycerol 3-phosphate => CMP + H+ + Phosphatidylglycerophosphate (13-methyltetradecanoyl, iso-C15) | cytoplasm | 2.7.8.5 | Paeniclostridium_sordellii_R28058__.RAST.CDS.405 or Paeniclostridium_sordellii_R28058__.RAST.CDS.2205 | -
G3PATI16: isohexadecanoyl-glycerol-3-phosphate O-acyltransferase | Glycerol 3-phosphate + H+ + fa6coa,Iso-C16:0 CoA Isohexadecanoyl-CoA => 1-isohexadecanoyl-sn-glycerol 3-phosphate (14-methyl-pentadecanoyl, iso-C16) + CoA | cytoplasm | 2.3.1.15 | Paeniclostridium_sordellii_R28058__.RAST.CDS.2641 and Paeniclostridium_sordellii_R28058__.RAST.CDS.2694 | -
ACOAAGPATI16: isohexadecanoyl-1-acylglycerol-3-phosphate O-acyltransferase | 1-isohexadecanoyl-sn-glycerol 3-phosphate (14-methyl-pentadecanoyl, iso-C16) + fa6coa,Iso-C16:0 CoA Isohexadecanoyl-CoA => CoA + H+ + 1,2-diisohexadecanoyl-sn-glycerol 3-phosphate (14-methyl-pentadecanoyl, iso-C16) | cytoplasm | 2.3.1.51 | Paeniclostridium_sordellii_R28058__.RAST.CDS.1442 or Paeniclostridium_sordellii_R28058__.RAST.CDS.1476 | -
DASYNI16: isohexadecanoyl-phosphatidate cytidylyltransferase | CTP + H+ + 1,2-diisohexadecanoyl-sn-glycerol 3-phosphate (14-methyl-pentadecanoyl, iso-C16) => CDP-1,2-diisohexadecanoylglycerol (14-methyl-pentadecanoyl, iso-C16) + Diphosphate | cytoplasm | 2.7.7.41 | Paeniclostridium_sordellii_R28058__.RAST.CDS.2192 | -
PGSAI16: isohexadecanoyl-CDPdiacylglycerolsn-glycerol-3-phosphate 3-phosphatidyltransferase | CDP-1,2-diisohexadecanoylglycerol (14-methyl-pentadecanoyl, iso-C16) + Glycerol 3-phosphate => CMP + H+ + Phosphatidylglycerophosphate (14-methylpentadecanoyl, iso-C16) | cytoplasm | 2.7.8.5 | Paeniclostridium_sordellii_R28058__.RAST.CDS.2205 or Paeniclostridium_sordellii_R28058__.RAST.CDS.405 | -
G3PATI17: isoheptadecanoyl-glycerol-3-phosphate O-acyltransferase | Glycerol 3-phosphate + fa11coa, Iso-C17:0 CoA Isoheptadecanoyl-CoA => 1-isoheptadecanoyl-sn-glycerol 3-phosphate (15-methyl-hexadecanoyl, iso-C17) + CoA | cytoplasm | 2.3.1.15 | Paeniclostridium_sordellii_R28058__.RAST.CDS.2694 and Paeniclostridium_sordellii_R28058__.RAST.CDS.2641 | -
ACOAAGPATI17: isoheptadecanoyl-1-acylglycerol-3-phosphate O-acyltransferase | 1-isoheptadecanoyl-sn-glycerol 3-phosphate (15-methyl-hexadecanoyl, iso-C17) + fa11coa, Iso-C17:0 CoA Isoheptadecanoyl-CoA => CoA + 1,2-diisoheptadecanoyl-sn-glycerol 3-phosphate (15-methyl-hexadecanoyl, iso-C17) | cytoplasm | 2.3.1.51 | Paeniclostridium_sordellii_R28058__.RAST.CDS.1442 or Paeniclostridium_sordellii_R28058__.RAST.CDS.1476 | -
DASYNI17: isoheptadecanoyl-phosphatidate cytidylyltransferase | CTP + H+ + 1,2-diisoheptadecanoyl-sn-glycerol 3-phosphate (15-methyl-hexadecanoyl, iso-C17) => CDP-1,2-diisoheptadecanoylglycerol (15-methyl-hexadecanoyl, iso-C17) + Diphosphate | cytoplasm | 2.7.7.41 | Paeniclostridium_sordellii_R28058__.RAST.CDS.2192 | -
PGSAI17: isoheptadecanoyl-CDPdiacylglycerolsn-glycerol-3-phosphate 3-phosphatidyltransferase | CDP-1,2-diisoheptadecanoylglycerol (15-methyl-hexadecanoyl, iso-C17) + Glycerol 3-phosphate => CMP + H+ + Phosphatidylglycerophosphate (15-methyl-hexadecanoyl, iso-C17) | cytoplasm | 2.7.8.5 | Paeniclostridium_sordellii_R28058__.RAST.CDS.405 or Paeniclostridium_sordellii_R28058__.RAST.CDS.2205 | -
PGPPI17: isoheptadecanoyl-Phosphatidylglycerophosphate phosphohydrolase | H2O + Phosphatidylglycerophosphate (15-methyl-hexadecanoyl, iso-C17) => Phosphatidylglycerol (15-methyl-hexadecanoyl, iso-C17) + phosphate | cytoplasm | 3.1.3.27 | - | -
PSSAI17: isoheptadecanoyl-CDPdiacylglycerol-serine O-phosphatidyltransferase | CDP-1,2-diisoheptadecanoylglycerol (15-methyl-hexadecanoyl, iso-C17) + L-serine => CMP + H+ + Phosphatidylserine (15-methyl-hexadecanoyl, iso-C17) | cytoplasm | 2.7.8.8 | - | -
PSDI17: isoheptadecanoyl-phosphatidylserine decarboxylase | H+ + Phosphatidylserine (15-methyl-hexadecanoyl, iso-C17) => CO2 + Phosphatidylethanolamine (15-methyl-hexadecanoyl, iso-C17) | cytoplasm | 4.1.1.65 | - | -
G3PCT: glycerol-3-phosphate cytidylyltransferase | CTP + Glycerol 3-phosphate + H+ => CDPglycerol + Diphosphate | cytoplasm | 2.7.7.39 | - | -
G3PD2: glycerol-3-phosphate dehydrogenase (NADP) | Glycerol 3-phosphate + NADP+ => Dihydroxyacetone phosphate + H+ + NADPH | cytoplasm | 1.1.1.94 | Paeniclostridium_sordellii_R28058__.RAST.CDS.2693 | -
PSSA180: Phosphatidylserine syntase (n-C18:0) | CDP-1,2-dioctadecanoylglycerol + L-serine => CMP + H+ + phosphatidylserine (dioctadecanoyl, n-C18:0) | cytoplasm | 2.7.8.8 | - | -
PSD180: Phosphatidylserine decarboxylase (n-C18:0) | H+ + phosphatidylserine (dioctadecanoyl, n-C18:0) => CO2 + phosphatidylethanolamine (dioctadecanoyl, n-C18:0) | cytoplasm | 4.1.1.65 | - | -
APAT: apolipoprotein N acyl transferase | Acetyl-CoA + H2O + 2,3,4,5-Tetrahydrodipicolinate <=> N Acetyl L 2 amino 6 oxopimelate + CoA | cytoplasm | 2.3.1.- | Paeniclostridium_sordellii_R28058__.RAST.CDS.536 | -
CHCOAL: 6-carboxyhexanoate-CoA ligase | ATP + CoA + Pimelate => AMP + Pimeloyl-CoA + Diphosphate | cytoplasm | 6.2.1.14 | Paeniclostridium_sordellii_R28058__.RAST.CDS.2048 | -
DAGK120: diacylglycerol kinase (n-C12:0) | 1,2-Diacyl-sn-glycerol (didodecanoyl, n-C12:0) + ATP => ADP + H+ + 1,2-didodecanoyl-sn-glycerol 3-phosphate | cytoplasm | 2.7.1.107 | Paeniclostridium_sordellii_R28058__.RAST.CDS.263 | -
DAGK140: diacylglycerol kinase (n-C14:0) | 1,2-Diacyl-sn-glycerol (ditetradecanoyl, n-C14:0) + ATP => ADP + H+ + 1,2-ditetradecanoyl-sn-glycerol 3-phosphate | cytoplasm | 2.7.1.107 | Paeniclostridium_sordellii_R28058__.RAST.CDS.263 | -
DAGK141: diacylglycerol kinase (n-C14:1) | 1,2-Diacyl-sn-glycerol (ditetradec-7-enoyl, n-C14:1) + ATP => ADP + H+ + 1,2-ditetradec-7-enoyl-sn-glycerol 3-phosphate | cytoplasm | 2.7.1.107 | Paeniclostridium_sordellii_R28058__.RAST.CDS.263 | -
DAGK160: diacylglycerol kinase (n-C16:0) | 1,2-Diacyl-sn-glycerol (dihexadecanoyl, n-C16:0) + ATP => ADP + H+ + 1,2-dihexadecanoyl-sn-glycerol 3-phosphate | cytoplasm | 2.7.1.107 | Paeniclostridium_sordellii_R28058__.RAST.CDS.263 | -
DAGK161: diacylglycerol kinase (n-C16:1) | 1,2-Diacyl-sn-glycerol (dihexadec-9-enoyl, n-C16:1) + ATP => ADP + H+ + 1,2-dihexadec-9-enoyl-sn-glycerol 3-phosphate | cytoplasm | 2.7.1.107 | Paeniclostridium_sordellii_R28058__.RAST.CDS.263 | -
DAGK180: diacylglycerol kinase (n-C18:0) | 1,2-Diacyl-sn-glycerol (dioctadecanoyl, n-C18:0) + ATP => ADP + H+ + 1,2-dioctadecanoyl-sn-glycerol 3-phosphate | cytoplasm | 2.7.1.107 | Paeniclostridium_sordellii_R28058__.RAST.CDS.263 | -
DAGK181: diacylglycerol kinase (n-C18:1) | 1,2-Diacyl-sn-glycerol (dioctadec-11-enoyl, n-C18:1) + ATP => ADP + H+ + 1,2-dioctadec-11-enoyl-sn-glycerol 3-phosphate | cytoplasm | 2.7.1.107 | Paeniclostridium_sordellii_R28058__.RAST.CDS.263 | -
IAHDGK: anteisoheptadecanoyl-Diacylglycerol kinase | 1,2-Dianteisoheptadecanoyl-sn-glycerol + ATP => ADP + H+ + 1,2-dianteisoheptadecanoyl-sn-glycerol 3-phosphate (14-methyl-hexadecanoyl, anteiso-C17) | cytoplasm | 2.7.1.107 | Paeniclostridium_sordellii_R28058__.RAST.CDS.263 | -
IAPDGK: anteisopentadecanoyl-Diacylglycerol kinase | 1,2-Dianteisopentadecanoyl-sn-glycerol + ATP => ADP + H+ + 1,2-dianteisopentadecanoyl-sn-glycerol 3-phosphate (12-methyl-tetradecanoyl, anteiso-C15) | cytoplasm | 2.7.1.107 | Paeniclostridium_sordellii_R28058__.RAST.CDS.263 | -
IHDGK: isoheptadecanoyl-Diacylglycerol kinase | 1,2-Diisoheptadecanoyl-sn-glycerol + ATP => ADP + H+ + 1,2-diisoheptadecanoyl-sn-glycerol 3-phosphate (15-methyl-hexadecanoyl, iso-C17) | cytoplasm | 2.7.1.107 | Paeniclostridium_sordellii_R28058__.RAST.CDS.263 | -
IHXDGK: isohexadecanoyl-Diacylglycerol kinase | 1,2-Diisohexadecanoyl-sn-glycerol + ATP => ADP + H+ + 1,2-diisohexadecanoyl-sn-glycerol 3-phosphate (14-methyl-pentadecanoyl, iso-C16) | cytoplasm | 2.7.1.107 | Paeniclostridium_sordellii_R28058__.RAST.CDS.263 | -
IPDGK: isopentadecanoyl-Diacylglycerol kinase | 1,2-Diisopentadecanoyl-sn-glycerol + ATP => ADP + H+ + 1,2-diisopentadecanoyl-sn-glycerol 3-phosphate (13-methyl-tetradecanoyl, iso-C15) | cytoplasm | 2.7.1.107 | Paeniclostridium_sordellii_R28058__.RAST.CDS.263 | -
ITDGK: isotetradecanoyl-Diacylglycerol kinase | 1,2-Diisotetradecanoyl-sn-glycerol + ATP => ADP + H+ + 1,2-diisotetradecanoyl-sn-glycerol 3-phosphate (12-methyl-tridecanoyl, iso-C14) | cytoplasm | 2.7.1.107 | Paeniclostridium_sordellii_R28058__.RAST.CDS.263 | -
LPLIPAL1E120: Lysophospholipase L1 (2-acylglycerophosphoethanolamine, n-C12:0) | 1-Acyl-sn-glycero-3-phosphoethanolamine (n-C12:0) + H2O => laurate + sn-Glycero-3-phosphoethanolamine + H+ | cytoplasm | 3.1.1.5 | Paeniclostridium_sordellii_R28058__.RAST.CDS.1739 | -
LPLIPAL1E140: Lysophospholipase L1 (2-acylglycerophosphoethanolamine, n-C14:0) | 1-Acyl-sn-glycero-3-phosphoethanolamine (n-C14:0) + H2O => sn-Glycero-3-phosphoethanolamine + H+ + tetradecanoate (n-C14:0) | cytoplasm | 3.1.1.5 | Paeniclostridium_sordellii_R28058__.RAST.CDS.1739 | -
LPLIPAL1E141: Lysophospholipase L1 (2-acylglycerophosphoethanolamine, n-C14:1) | 1-Acyl-sn-glycero-3-phosphoethanolamine (n-C14:1) + H2O => sn-Glycero-3-phosphoethanolamine + H+ + tetradecenoate (n-C14:1) | cytoplasm | 3.1.1.5 | Paeniclostridium_sordellii_R28058__.RAST.CDS.1739 | -
LPLIPAL1E160: Lysophospholipase L1 (2-acylglycerophosphoethanolamine, n-C16:0) | 1-Acyl-sn-glycero-3-phosphoethanolamine (n-C16:0) + H2O => sn-Glycero-3-phosphoethanolamine + H+ + Hexadecanoate (n-C16:0) | cytoplasm | 3.1.1.5 | Paeniclostridium_sordellii_R28058__.RAST.CDS.1739 | -
LPLIPAL1E161: Lysophospholipase L1 (2-acylglycerophosphoethanolamine, n-C16:1) | 1-Acyl-sn-glycero-3-phosphoethanolamine (n-C16:1) + H2O => sn-Glycero-3-phosphoethanolamine + H+ + Hexadecenoate (n-C16:1) | cytoplasm | 3.1.1.5 | Paeniclostridium_sordellii_R28058__.RAST.CDS.1739 | -
LPLIPAL1E180: Lysophospholipase L1 (2-acylglycerophosphoethanolamine, n-C18:0) | 1-Acyl-sn-glycero-3-phosphoethanolamine (n-C18:0) + H2O => sn-Glycero-3-phosphoethanolamine + H+ + octadecanoate (n-C18:0) | cytoplasm | 3.1.1.5 | Paeniclostridium_sordellii_R28058__.RAST.CDS.1739 | -
LPLIPAL1E181: Lysophospholipase L1 (2-acylglycerophosphoethanolamine, n-C18:1) | 1-Acyl-sn-glycero-3-phosphoethanolamine (n-C18:1) + H2O => sn-Glycero-3-phosphoethanolamine + H+ + octadecenoate (n-C18:1) | cytoplasm | 3.1.1.5 | Paeniclostridium_sordellii_R28058__.RAST.CDS.1739 | -
LPLIPAL1G120: Lysophospholipase L1 (2-acylglycerophosphoglycerol, n-C12:0) | 1-Acyl-sn-glycero-3-phosphoglycerol (n-C12:0) + H2O => laurate + Glycerophosphoglycerol + H+ | cytoplasm | 3.1.1.5 | Paeniclostridium_sordellii_R28058__.RAST.CDS.1739 | -
LPLIPAL1G140: Lysophospholipase L1 (2-acylglycerophosphoglycerol, n-C14:0) | 1-Acyl-sn-glycero-3-phosphoglycerol (n-C14:0) + H2O => Glycerophosphoglycerol + H+ + tetradecanoate (n-C14:0) | cytoplasm | 3.1.1.5 | Paeniclostridium_sordellii_R28058__.RAST.CDS.1739 | -
LPLIPAL1G141: Lysophospholipase L1 (2-acylglycerophosphoglycerol, n-C14:1) | 1-Acyl-sn-glycero-3-phosphoglycerol (n-C14:1) + H2O => Glycerophosphoglycerol + H+ + tetradecenoate (n-C14:1) | cytoplasm | 3.1.1.5 | Paeniclostridium_sordellii_R28058__.RAST.CDS.1739 | -
LPLIPAL1G160: Lysophospholipase L1 (2-acylglycerophosphoglycerol, n-C16:0) | 1-Acyl-sn-glycero-3-phosphoglycerol (n-C16:0) + H2O => Glycerophosphoglycerol + H+ + Hexadecanoate (n-C16:0) | cytoplasm | 3.1.1.5 | Paeniclostridium_sordellii_R28058__.RAST.CDS.1739 | -
LPLIPAL1G161: Lysophospholipase L1 (2-acylglycerophosphoglycerol, n-C16:1) | 1-Acyl-sn-glycero-3-phosphoglycerol (n-C16:1) + H2O => Glycerophosphoglycerol + H+ + Hexadecenoate (n-C16:1) | cytoplasm | 3.1.1.5 | Paeniclostridium_sordellii_R28058__.RAST.CDS.1739 | -
LPLIPAL1G180: Lysophospholipase L1 (2-acylglycerophosphoglycerol, n-C18:0) | 1-Acyl-sn-glycero-3-phosphoglycerol (n-C18:0) + H2O => Glycerophosphoglycerol + H+ + octadecanoate (n-C18:0) | cytoplasm | 3.1.1.5 | Paeniclostridium_sordellii_R28058__.RAST.CDS.1739 | -
LPLIPAL1G181: Lysophospholipase L1 (2-acylglycerophosphoglycerol, n-C18:1) | 1-Acyl-sn-glycero-3-phosphoglycerol (n-C18:1) + H2O => Glycerophosphoglycerol + H+ + octadecenoate (n-C18:1) | cytoplasm | 3.1.1.5 | Paeniclostridium_sordellii_R28058__.RAST.CDS.1739 | -
LPLIPAL2A120: Lysophospholipase L2 (2-acylglycerophosphotidate, n-C12:0) | 2-dodecanoyl-sn-glycerol 3-phosphate + H2O => laurate + Glycerol 3-phosphate + 2 H+ | cytoplasm | 3.1.1.5 | Paeniclostridium_sordellii_R28058__.RAST.CDS.1739 | -
LPLIPAL2A140: Lysophospholipase L2 (2-acylglycerophosphotidate, n-C14:0) | 2-tetradecanoyl-sn-glycerol 3-phosphate + H2O => Glycerol 3-phosphate + 2 H+ + tetradecanoate (n-C14:0) | cytoplasm | 3.1.1.5 | Paeniclostridium_sordellii_R28058__.RAST.CDS.1739 | -
LPLIPAL2A141: Lysophospholipase L2 (2-acylglycerophosphotidate, n-C14:1) | 2-tetradec-7-enoyl-sn-glycerol 3-phosphate + H2O => Glycerol 3-phosphate + 2 H+ + tetradecenoate (n-C14:1) | cytoplasm | 3.1.1.5 | Paeniclostridium_sordellii_R28058__.RAST.CDS.1739 | -
LPLIPAL2A160: Lysophospholipase L2 (2-acylglycerophosphotidate, n-C16:0) | 2-hexadecanoyl-sn-glycerol 3-phosphate + H2O => Glycerol 3-phosphate + 2 H+ + Hexadecanoate (n-C16:0) | cytoplasm | 3.1.1.5 | Paeniclostridium_sordellii_R28058__.RAST.CDS.1739 | -
LPLIPAL2A161: Lysophospholipase L2 (2-acylglycerophosphotidate, n-C16:1) | 2-hexadec-9-enoyl-sn-glycerol 3-phosphate + H2O => Glycerol 3-phosphate + 2 H+ + Hexadecenoate (n-C16:1) | cytoplasm | 3.1.1.5 | Paeniclostridium_sordellii_R28058__.RAST.CDS.1739 | -
LPLIPAL2A180: Lysophospholipase L2 (2-acylglycerophosphotidate, n-C18:0) | 2-octadecanoyl-sn-glycerol 3-phosphate + H2O => Glycerol 3-phosphate + 2 H+ + octadecanoate (n-C18:0) | cytoplasm | 3.1.1.5 | Paeniclostridium_sordellii_R28058__.RAST.CDS.1739 | -
LPLIPAL2A181: Lysophospholipase L2 (2-acylglycerophosphotidate, n-C18:1) | 2-octadec-11-enoyl-sn-glycerol 3-phosphate + H2O => Glycerol 3-phosphate + 2 H+ + octadecenoate (n-C18:1) | cytoplasm | 3.1.1.5 | Paeniclostridium_sordellii_R28058__.RAST.CDS.1739 | -
LPLIPAL2E120: Lysophospholipase L2 (2-acylglycerophosphoethanolamine, n-C12:0) | 2-Acyl-sn-glycero-3-phosphoethanolamine (n-C12:0) + H2O => laurate + sn-Glycero-3-phosphoethanolamine + H+ | cytoplasm | 3.1.1.5 | Paeniclostridium_sordellii_R28058__.RAST.CDS.1739 | -
LPLIPAL2E140: Lysophospholipase L2 (2-acylglycerophosphoethanolamine, n-C14:0) | 2-Acyl-sn-glycero-3-phosphoethanolamine (n-C14:0) + H2O => sn-Glycero-3-phosphoethanolamine + H+ + tetradecanoate (n-C14:0) | cytoplasm | 3.1.1.5 | Paeniclostridium_sordellii_R28058__.RAST.CDS.1739 | -
LPLIPAL2E141: Lysophospholipase L2 (2-acylglycerophosphoethanolamine, n-C14:1) | 2-Acyl-sn-glycero-3-phosphoethanolamine (n-C14:1) + H2O => sn-Glycero-3-phosphoethanolamine + H+ + tetradecenoate (n-C14:1) | cytoplasm | 3.1.1.5 | Paeniclostridium_sordellii_R28058__.RAST.CDS.1739 | -
LPLIPAL2E160: Lysophospholipase L2 (2-acylglycerophosphoethanolamine, n-C16:0) | 2-Acyl-sn-glycero-3-phosphoethanolamine (n-C16:0) + H2O => sn-Glycero-3-phosphoethanolamine + H+ + Hexadecanoate (n-C16:0) | cytoplasm | 3.1.1.5 | Paeniclostridium_sordellii_R28058__.RAST.CDS.1739 | -
LPLIPAL2E161: Lysophospholipase L2 (2-acylglycerophosphoethanolamine, n-C16:1) | 2-Acyl-sn-glycero-3-phosphoethanolamine (n-C16:1) + H2O => sn-Glycero-3-phosphoethanolamine + H+ + Hexadecenoate (n-C16:1) | cytoplasm | 3.1.1.5 | Paeniclostridium_sordellii_R28058__.RAST.CDS.1739 | -
LPLIPAL2E180: Lysophospholipase L2 (2-acylglycerophosphoethanolamine, n-C18:0) | 2-Acyl-sn-glycero-3-phosphoethanolamine (n-C18:0) + H2O => sn-Glycero-3-phosphoethanolamine + H+ + octadecanoate (n-C18:0) | cytoplasm | 3.1.1.5 | Paeniclostridium_sordellii_R28058__.RAST.CDS.1739 | -
LPLIPAL2E181: Lysophospholipase L2 (2-acylglycerophosphoethanolamine, n-C18:1) | 2-Acyl-sn-glycero-3-phosphoethanolamine (n-C18:1) + H2O => sn-Glycero-3-phosphoethanolamine + H+ + octadecenoate (n-C18:1) | cytoplasm | 3.1.1.5 | Paeniclostridium_sordellii_R28058__.RAST.CDS.1739 | -
LPLIPAL2G120: Lysophospholipase L2 (2-acylglycerophosphoglycerol, n-C12:0) | 2-Acyl-sn-glycero-3-phosphoglycerol (n-C12:0) + H2O => laurate + Glycerophosphoglycerol + H+ | cytoplasm | 3.1.1.5 | Paeniclostridium_sordellii_R28058__.RAST.CDS.1739 | -
LPLIPAL2G140: Lysophospholipase L2 (2-acylglycerophosphoglycerol, n-C14:0) | 2-Acyl-sn-glycero-3-phosphoglycerol (n-C14:0) + H2O => Glycerophosphoglycerol + H+ + tetradecanoate (n-C14:0) | cytoplasm | 3.1.1.5 | Paeniclostridium_sordellii_R28058__.RAST.CDS.1739 | -
LPLIPAL2G141: Lysophospholipase L2 (2-acylglycerophosphoglycerol, n-C14:1) | 2-Acyl-sn-glycero-3-phosphoglycerol (n-C14:1) + H2O => Glycerophosphoglycerol + H+ + tetradecenoate (n-C14:1) | cytoplasm | 3.1.1.5 | Paeniclostridium_sordellii_R28058__.RAST.CDS.1739 | -
LPLIPAL2G160: Lysophospholipase L2 (2-acylglycerophosphoglycerol, n-C16:0) | 2-Acyl-sn-glycero-3-phosphoglycerol (n-C16:0) + H2O => Glycerophosphoglycerol + H+ + Hexadecanoate (n-C16:0) | cytoplasm | 3.1.1.5 | Paeniclostridium_sordellii_R28058__.RAST.CDS.1739 | -
LPLIPAL2G161: Lysophospholipase L2 (2-acylglycerophosphoglycerol, n-C16:1) | 2-Acyl-sn-glycero-3-phosphoglycerol (n-C16:1) + H2O => Glycerophosphoglycerol + H+ + Hexadecenoate (n-C16:1) | cytoplasm | 3.1.1.5 | Paeniclostridium_sordellii_R28058__.RAST.CDS.1739 | -
LPLIPAL2G180: Lysophospholipase L2 (2-acylglycerophosphoglycerol, n-C18:0) | 2-Acyl-sn-glycero-3-phosphoglycerol (n-C18:0) + H2O => Glycerophosphoglycerol + H+ + octadecanoate (n-C18:0) | cytoplasm | 3.1.1.5 | Paeniclostridium_sordellii_R28058__.RAST.CDS.1739 | -
LPLIPAL2G181: Lysophospholipase L2 (2-acylglycerophosphoglycerol, n-C18:1) | 2-Acyl-sn-glycero-3-phosphoglycerol (n-C18:1) + H2O => Glycerophosphoglycerol + H+ + octadecenoate (n-C18:1) | cytoplasm | 3.1.1.5 | Paeniclostridium_sordellii_R28058__.RAST.CDS.1739 | -